One subsystem of EMBL GEMs Sphingomonas mali NBRC 15500, a genome-scale metabolic model of Sphingomonas mali NBRC 15500: 3 reactions and 1 gene.
The model file names no subsystems; reactions are grouped by the subsystem or pathway that their identifiers have in BiGG, VMH, KEGG or MetaCyc, so a group may be only a fragment of its pathway.

1. FMN reductase  NADPH dependent
   FMN + H+ + NADPH => NADP+ + Flavin mononucleotide reduced  (cytosol)

2. NADH dehydrogenase  Menaquinone 7  no proton
   H+ + NADH + Menaquinone 7 => NAD+ + Menaquinol 7  (cytosol)
   Genes: WP_066823387.1

3. Nitrate reductase
   2 H+ [cytosol] + Nitrate [cytosol] + Menaquinol 7 [cytosol] => H2O [cytosol] + Nitrite [cytosol] + 2 H+ [extracellular space] + Menaquinone 7 [cytosol]

Subsystem: Membrane bioenergetics